Integrated stress response (ISR) signaling pathway - Corynebacterium fournieri
KEGG pathway cfou04156
Organism: Corynebacterium fournieri (Prokaryotes > Bacteria > Actinomycetota > Corynebacterium)
Genes are placed on KEGG's reference pathway by orthology. The organism may not use every step.
Class: Cellular Processes > Cell growth and death

Genes
- CFOUR_01480: tRNA-Met [K14230]
- CFOUR_02735: tRNA-Met [K14230]
- CFOUR_08175: tRNA-Met [K14230]
- dnaK (CFOUR_09975): Chaperone protein DnaK [K04043]
- groL1 (CFOUR_02030): 60 kDa chaperonin 1 [K04077; EC 5.6.1.7]
- groL2 (CFOUR_09705): 60 kDa chaperonin 1 [K04077; EC 5.6.1.7]
